# Pantothenate and CoA biosynthesis - Borreliella afzelii Tom3107
KEGG pathway baft00770
Organism: Borreliella afzelii Tom3107 (Prokaryotes > Bacteria > Spirochaetota > Borreliella)
The steps and any description are KEGG's general ones. This genome's genes are matched to them by orthology.
Class: Metabolism > Metabolism of cofactors and vitamins

Coenzyme A biosynthesis, pantothenate => CoA (module M00120, complete in this genome)
1. Pantothenate => D-4'-Phosphopantothenate. ATP + Pantothenate <=> ADP + D-4'-Phosphopantothenate (R03018, EC 2.7.1.33). Catalysed by type III pantothenate kinase: P612_02675.
2. D-4'-Phosphopantothenate => (R)-4'-Phosphopantothenoyl-L-cysteine. CTP + D-4'-Phosphopantothenate + L-Cysteine <=> CMP + Diphosphate + (R)-4'-Phosphopantothenoyl-L-cysteine (R04231, EC 6.3.2.5). Catalysed by phosphopantothenoylcysteine decarboxylase / phosphopantothenate---cysteine ligase: P612_04190.
3. (R)-4'-Phosphopantothenoyl-L-cysteine => Pantetheine 4'-phosphate. (R)-4'-Phosphopantothenoyl-L-cysteine <=> Pantetheine 4'-phosphate + CO2 (R03269, EC 4.1.1.36). Catalysed by phosphopantothenoylcysteine decarboxylase / phosphopantothenate---cysteine ligase: P612_04190.
4. Pantetheine 4'-phosphate <=> Dephospho-CoA. ATP + Pantetheine 4'-phosphate <=> Diphosphate + Dephospho-CoA (R03035, EC 2.7.7.3). Catalysed by pantetheine-phosphate adenylyltransferase: P612_03620.
5. Dephospho-CoA => CoA. ATP + Dephospho-CoA <=> ADP + CoA (R00130, EC 2.7.1.24). Catalysed by dephospho-CoA kinase: P612_02785.

Further reactions
* CoA + Apo-[acyl-carrier protein] => Acyl-carrier protein + Adenosine 3',5'-bisphosphate. CoA + Apo-[acyl-carrier protein] <=> Adenosine 3',5'-bisphosphate + Acyl-carrier protein (R01625, EC 2.7.8.7). Catalysed by holo-[acyl-carrier protein] synthase: P612_00050.
* Pantetheine => Pantetheine 4'-phosphate. ATP + Pantetheine <=> ADP + Pantetheine 4'-phosphate (R02971, EC 2.7.1.33). Catalysed by type III pantothenate kinase: P612_02675.
* N-((R)-Pantothenoyl)-L-cysteine => (R)-4'-Phosphopantothenoyl-L-cysteine. ATP + N-((R)-Pantothenoyl)-L-cysteine <=> ADP + (R)-4'-Phosphopantothenoyl-L-cysteine (R04391, EC 2.7.1.33). Catalysed by type III pantothenate kinase: P612_02675.

Modules complete in this genome
* Coenzyme A biosynthesis, pantothenate => CoA (M00120)
